Organism: Prevotella pallens ATCC 700821
Category: Metabolite Pathway / Metabolic
Propagated by homology from SMP0000834

## Proteins
Transporter; Aspartokinase; Transketolase; Glutamine--tRNA ligase

## Genes in the diagram
HMPREF9144_0920, HMPREF9144_1986, HMPREF9144_0760, HMPREF9144_0354, patB, lysC2, tkt, mamA, glnS

## Compounds and other labels in the diagram
2-aminoprop-2-enoate; Coenzyme A; Homocysteine; Hydrogen Ion; L-Aspartate-semialdehyde; L-Cystathionine; L-Cysteine; L-Homoserine; L-Methionine;  N5-methyl--tetrahydropteroyl tri-L-glutamate; NADP; NADPH; O-succinyl-L-homoserine; Protein; S-Methylmethionine; Succinic acid; Succinyl-CoA; Tetrahydropteroyltri-L-glutamate

## Description
This pathway shows the biosynthesis of methionine, which is an energy-costly process. Lysine biosynthesis produces L-Aspartate-semialdehyde, which later on is catalyzed to L-homoserine by bifunctional aspartokinase (also named homoserine dehydrogenase) 1 and 2. Homoserine is then activated by O-succinylation to form O-succinyl-L-homoserine via homoserine O-succinyltransferase (metA). Combining with L-cysteine, O-succinyl-L-homoserine form L-cystathionine and succinic acid by cystathionine gamma-synthase (metB). Cleavage of L-cystathionine by cystathionine beta-lyase (metC) or Protein MalY(as ) generates two small molecules: homocysteine and 2-aminoprop-2-enoate. Methionine synthase(MetH) or 5-methyltetrahydropteroyltriglutamate--homocysteine methyltransferase(MetE) will catalyzehomocysteine to form the final product: methionine. In E.coli, MetH can only function with existence of cobalamin (Vitamin B12), which can be available in the guy; without cobalamin, MetE will not be repressed so that it will catalyze the methionine. Methionine can be transported out of cell (into periplasmic space) by leucine efflux transporter.

Pathway: Methionine Biosynthesis (SMP0394305)